A KEGG organism pathway
Organism: Chromobacterium vaccinii (Prokaryotes > Bacteria > Betaproteobacteria > Chromobacterium)
Derived from the reference map by orthology, which does not show that the pathway is active here.
Only part of this genome's gene assignments is listed here.

## Reaction sequence 1 (genes listed for only part of it)
1. D-Galactose <=> alpha-D-Galactose (R10619, EC 5.1.3.3). Catalysed by aldose 1-epimerase: BKX93_20000.
2. alpha-D-Galactose => alpha-D-Galactose 1-phosphate. Reaction R01092.
3. alpha-D-Galactose 1-phosphate + UDP-glucose <=> UDP-alpha-D-galactose + D-Glucose 1-phosphate. Reaction R00955.
4. UDP-alpha-D-galactose <=> UDP-glucose. UDP-glucose <=> UDP-alpha-D-galactose (R00291, EC 5.1.3.2). Catalysed by UDP-glucose 4-epimerase: BKX93_12635.

## Further reactions
* D-Tagatose 6-phosphate <=> D-Tagatose 1,6-bisphosphate. D-Tagatose 6-phosphate + ATP <=> D-Tagatose 1,6-bisphosphate + ADP (R03236, EC 2.7.1.11). Catalysed by ATP-dependent phosphofructokinase / diphosphate-dependent phosphofructokinase: BKX93_21935.
* alpha-D-Glucose <=> alpha-D-Glucose 6-phosphate. ATP + alpha-D-Glucose <=> ADP + alpha-D-Glucose 6-phosphate (R01786, EC 2.7.1.2). Catalysed by glucokinase: BKX93_14700.
* D-Glucose 1-phosphate <=> UDP-glucose. UTP + D-Glucose 1-phosphate <=> Diphosphate + UDP-glucose (R00289, EC 2.7.7.9). Catalysed by UTP--glucose-1-phosphate uridylyltransferase: BKX93_10260.
* D-Glucose 1-phosphate <=> alpha-D-Glucose 6-phosphate (R00959, EC 5.4.2.2). Catalysed by phosphomannomutase / phosphoglucomutase: BKX93_00825.

This pathway is Galactose metabolism - Chromobacterium vaccinii.
KEGG pathway cvc00052
Class: Metabolism > Carbohydrate metabolism
